L-isoleucine biosynthesis in Tetzosporium hominis

Class: Amino-acid biosynthesis. Proteins placed by automatic annotation (unreviewed entries).

Sub-pathway: 2-oxobutanoate from L-threonine
Step 1 of 1: threonine ammonia-lyase (EC 4.3.1.19). Genes: ilvA (CF394_03835, A0A264W5M8)
  L-threonine = 2-oxobutanoate + NH4(+) [RHEA:22108]

Sub-pathway: L-isoleucine from 2-oxobutanoate
Step 1 of 4: acetolactate synthase (EC 2.2.1.6). Genes: ilvB (CF394_01235, A0A264W650), CF394_01240 (A0A264W686)
  2 pyruvate + H(+) = (2S)-2-acetolactate + CO2 [RHEA:25249]
Step 2 of 4: ketol-acid reductoisomerase (NADP(+)) (EC 1.1.1.86); ketol-acid reductoisomerase [NAD(P)(+)] (EC 1.1.1.383). Genes: ilvC (CF394_01245, A0A264W664)
  (2R)-2,3-dihydroxy-3-methylbutanoate + NADP(+) = (2S)-2-acetolactate + NADPH + H(+) [RHEA:22068]
  (2R,3R)-2,3-dihydroxy-3-methylpentanoate + NADP(+) = (S)-2-ethyl-2-hydroxy-3-oxobutanoate + NADPH + H(+) [RHEA:13493]
Step 3 of 4: dihydroxy-acid dehydratase (EC 4.2.1.9). Genes: ilvD (CF394_01230, A0A264W665)
  (2R,3R)-2,3-dihydroxy-3-methylpentanoate = (S)-3-methyl-2-oxopentanoate + H2O [RHEA:27694]
  (2R)-2,3-dihydroxy-3-methylbutanoate = 3-methyl-2-oxobutanoate + H2O [RHEA:24809]
Step 4 of 4: branched-chain-amino-acid transaminase (EC 2.6.1.42). Genes: CF394_05935 (A0A264W3W2)
  L-valine + 2-oxoglutarate = 3-methyl-2-oxobutanoate + L-glutamate [RHEA:24813]
  L-isoleucine + 2-oxoglutarate = (S)-3-methyl-2-oxopentanoate + L-glutamate [RHEA:24801]
  L-leucine + 2-oxoglutarate = 4-methyl-2-oxopentanoate + L-glutamate [RHEA:18321]
